Regulon: Pavir.1KG534500 targets (part 2 of 2)
Species: Panicum virgatum
Database: PlantRegMap

Genes with the motif in their promoter, continued:
Pavir.5KG126400, Pavir.9KG529200, Pavir.5KG140000, Pavir.5KG522200, Pavir.J569900, Pavir.5KG214400, Pavir.6KG004000, Pavir.7KG431000, Pavir.4NG086400, Pavir.5NG646500, Pavir.1KG053600, Pavir.2KG506100, Pavir.5KG086000, Pavir.1NG239700, Pavir.4KG250800, Pavir.9KG450600, Pavir.7KG155900, Pavir.8KG190500, Pavir.1NG092400, Pavir.8NG036700, Pavir.3KG039000, Pavir.3KG437900, Pavir.2NG262900, Pavir.2NG041400, Pavir.5KG369200,
Pavir.6NG087500, Pavir.2NG636100, Pavir.5NG333600, Pavir.2KG493100, Pavir.2KG433500, Pavir.9KG452300, Pavir.7NG226300, Pavir.3NG054600, Pavir.4KG336300, Pavir.5KG027500, Pavir.2NG153000, Pavir.3NG030900, Pavir.9KG102700, Pavir.6NG099300, Pavir.5NG491300, Pavir.9NG512100, Pavir.1NG096200, Pavir.2NG134300, Pavir.2KG553000, Pavir.6NG340700, Pavir.1NG071100, Pavir.4NG060300, Pavir.2NG013300, Pavir.5KG159600, Pavir.1KG532100,
Pavir.5NG107200, Pavir.2KG378700, Pavir.6KG228100, Pavir.8KG018800, Pavir.9KG392800, Pavir.1KG097100, Pavir.7KG356400, Pavir.4NG162000, Pavir.5KG089600, Pavir.1KG352600, Pavir.5KG429500, Pavir.7NG159400, Pavir.9NG853400, Pavir.6NG041600, Pavir.2KG384800, Pavir.1KG304700, Pavir.3KG095800, Pavir.6NG277700, Pavir.2KG392800, Pavir.9NG836600, Pavir.J079200, Pavir.4NG019800, Pavir.4KG048800, Pavir.5KG180900, Pavir.2NG252700,
Pavir.2NG019500, Pavir.1NG383700, Pavir.4KG321200, Pavir.4KG102100, Pavir.6KG040400, Pavir.6KG110900, Pavir.9KG347400, Pavir.9KG524800, Pavir.9NG297600, Pavir.5NG320500, Pavir.8NG180500, Pavir.5KG407400, Pavir.6KG060500, Pavir.9NG336900, Pavir.9KG340700, Pavir.3NG119800, Pavir.J257000, Pavir.4KG285200, Pavir.3KG085000, Pavir.5NG586800, Pavir.3NG114900, Pavir.J387400, Pavir.7NG128300, Pavir.9NG462800, Pavir.J322200,
Pavir.4KG083100, Pavir.2NG255100, Pavir.3KG270600, Pavir.1KG257900, Pavir.9NG638700, Pavir.6KG027700, Pavir.2KG076100, Pavir.9KG174100, Pavir.J021600, Pavir.7KG308200, Pavir.7KG402600, Pavir.5KG113400, Pavir.9NG211200, Pavir.9NG796000, Pavir.7NG423900, Pavir.1NG407400, Pavir.4KG079600, Pavir.6NG271100, Pavir.7NG339200, Pavir.9NG375900, Pavir.6NG338800, Pavir.2KG273300, Pavir.5NG249400, Pavir.6KG206700, Pavir.9NG712400,
Pavir.9KG453000, Pavir.9NG510100, Pavir.1KG334300, Pavir.5NG077300, Pavir.3NG037900, Pavir.1KG461700, Pavir.3KG240100, Pavir.4NG134800, Pavir.3NG041000, Pavir.9NG379300, Pavir.J777500, Pavir.4NG186900, Pavir.2NG276900, Pavir.8KG140900, Pavir.9NG340800, Pavir.2NG381100, Pavir.8NG181700, Pavir.2KG441600, Pavir.7KG345300, Pavir.8KG241800, Pavir.3KG322500, Pavir.2KG585300, Pavir.7NG129800, Pavir.J100500, Pavir.4KG034700,
Pavir.2NG103200, Pavir.8NG021700, Pavir.4NG274200, Pavir.4KG158300, Pavir.4NG339900, Pavir.9KG035800, Pavir.9NG550100, Pavir.7NG180000, Pavir.9KG171200, Pavir.8KG099200, Pavir.2NG217900, Pavir.7KG080700, Pavir.8NG072900, Pavir.2NG515500, Pavir.6NG109800, Pavir.5NG353900, Pavir.2KG075800, Pavir.5NG441500, Pavir.7NG396200, Pavir.3KG136200, Pavir.2KG421400, Pavir.6KG234600, Pavir.8NG048600, Pavir.5NG599200, Pavir.6NG317800,
Pavir.9KG035000, Pavir.6NG076100, Pavir.8KG203900, Pavir.6NG116600, Pavir.9KG363000, Pavir.2KG336300, Pavir.3KG093700, Pavir.4KG120600, Pavir.1NG410800, Pavir.7KG034900, Pavir.6NG088000, Pavir.9KG573600, Pavir.7NG029400, Pavir.3KG111800, Pavir.8NG343100, Pavir.7NG162100, Pavir.9KG298100, Pavir.7KG349400, Pavir.6NG008000, Pavir.1NG220200, Pavir.7KG353200, Pavir.5NG403300, Pavir.7KG006600, Pavir.3NG193000, Pavir.8KG096300,
Pavir.8NG029500, Pavir.3KG563200, Pavir.9NG575700, Pavir.9KG282600, Pavir.7KG202400, Pavir.4NG000900, Pavir.6KG210000, Pavir.6KG073100, Pavir.6NG218800, Pavir.6NG236100, Pavir.9KG502600, Pavir.4KG225000, Pavir.5NG466500, Pavir.3KG131800, Pavir.5KG223400, Pavir.2NG563400, Pavir.5NG173000, Pavir.9NG334800, Pavir.1NG209800, Pavir.1KG194400, Pavir.2NG097000, Pavir.8KG314900, Pavir.3NG066400, Pavir.4KG155100, Pavir.5NG496000,
Pavir.3KG419600, Pavir.2NG010100, Pavir.9KG511800, Pavir.6KG314900, Pavir.2KG073000, Pavir.2NG611000, Pavir.9NG590200, Pavir.7KG390600, Pavir.3NG113300, Pavir.1NG447000, Pavir.9NG514900, Pavir.1NG357400, Pavir.5KG445500, Pavir.6NG145000, Pavir.3KG049000, Pavir.9KG072600, Pavir.9NG466300, Pavir.1NG436500, Pavir.7KG155800, Pavir.4NG066900, Pavir.5KG085900, Pavir.4NG243100, Pavir.1KG195100, Pavir.9NG326100, Pavir.5KG320900,
Pavir.7KG066400, Pavir.6KG272300, Pavir.3KG553500, Pavir.3KG310000, Pavir.7KG409400, Pavir.4NG157300, Pavir.6KG017000, Pavir.7NG011700, Pavir.6KG212900, Pavir.5NG441000, Pavir.6KG370200, Pavir.9NG202100, Pavir.J025600, Pavir.2NG551500, Pavir.5KG585800, Pavir.J236100, Pavir.5NG361800, Pavir.9NG444300, Pavir.5KG054200, Pavir.7NG322300, Pavir.6KG077000, Pavir.3NG317400, Pavir.5KG615000, Pavir.7KG085300, Pavir.7KG324600,
Pavir.8KG381300, Pavir.3NG209100, Pavir.9NG644900, Pavir.5NG333400, Pavir.5NG560300, Pavir.7KG346700, Pavir.6KG382200, Pavir.7NG110800, Pavir.J090400, Pavir.9NG372300, Pavir.9NG132800, Pavir.8NG312900, Pavir.8NG200900, Pavir.7KG270800, Pavir.J043000, Pavir.7KG414700, Pavir.9KG188200, Pavir.2NG523600, Pavir.2NG385400, Pavir.6NG018800, Pavir.5NG138000, Pavir.1KG556500, Pavir.1NG559800, Pavir.3KG424400, Pavir.J263900,
Pavir.9NG425200, Pavir.5NG411300, Pavir.9NG086100, Pavir.J541800, Pavir.2KG531700, Pavir.9NG296100, Pavir.9NG586600, Pavir.1KG071300, Pavir.7NG413200, Pavir.2NG458000, Pavir.1KG339100, Pavir.5KG231000, Pavir.J136000, Pavir.9NG714200, Pavir.2KG594000, Pavir.9KG033900, Pavir.9NG007800, Pavir.5KG383200, Pavir.8NG147000, Pavir.2NG275400, Pavir.3NG216900, Pavir.9NG456700, Pavir.2KG184200, Pavir.2NG207100, Pavir.J682900,
Pavir.9NG670900, Pavir.5KG301100, Pavir.5KG751400, Pavir.2KG593600, Pavir.7KG083900, Pavir.4NG078700, Pavir.3NG227700, Pavir.9KG593100, Pavir.J675700, Pavir.6KG390500, Pavir.7NG423100, Pavir.3KG057100, Pavir.8NG210700, Pavir.8NG164500, Pavir.5NG332300, Pavir.7KG184500, Pavir.2NG298000, Pavir.J119400, Pavir.5NG374100, Pavir.1NG309300, Pavir.3NG222900, Pavir.6NG193800, Pavir.9NG838000, Pavir.7NG408400, Pavir.4NG200600,
Pavir.1NG177300, Pavir.4NG149400, Pavir.1NG328400, Pavir.9KG214500, Pavir.9NG690700, Pavir.J625700, Pavir.9NG262900, Pavir.3KG155800, Pavir.8KG112000, Pavir.2NG220600, Pavir.6KG123800, Pavir.3NG105800, Pavir.3KG322400, Pavir.8KG107700, Pavir.8KG397600, Pavir.1KG556200, Pavir.3NG026000, Pavir.5NG166400, Pavir.J789200, Pavir.6KG066800, Pavir.8KG380600, Pavir.5KG000700, Pavir.1NG033800, Pavir.J052100, Pavir.9NG197500,
Pavir.4KG066100, Pavir.3NG052000, Pavir.2KG157500, Pavir.9KG258000, Pavir.J621300, Pavir.J033200, Pavir.9NG428700, Pavir.8NG184800, Pavir.3NG291600, Pavir.1NG314200, Pavir.3NG145500, Pavir.6KG054000, Pavir.3KG274900, Pavir.9KG414400, Pavir.9NG020000, Pavir.9NG581200, Pavir.5NG517700, Pavir.4KG378400, Pavir.8NG212100, Pavir.1NG235000, Pavir.3KG084900, Pavir.3NG056200, Pavir.3KG235400, Pavir.9NG034000, Pavir.2NG622800,
Pavir.6NG343700, Pavir.5KG702100, Pavir.6NG126000, Pavir.3KG172200, Pavir.1KG083000, Pavir.8KG008500, Pavir.3KG251000, Pavir.6NG337700, Pavir.3NG114100, Pavir.9KG282400, Pavir.6KG248100, Pavir.1KG229100, Pavir.7KG054000, Pavir.4KG245300, Pavir.7NG125400, Pavir.5KG099800, Pavir.4KG316200, Pavir.9NG818200, Pavir.9NG545700, Pavir.6KG247700, Pavir.5NG640300, Pavir.9NG149700, Pavir.2NG610700, Pavir.4NG314400, Pavir.3NG148600,
Pavir.J525300, Pavir.6KG078800, Pavir.2NG289100, Pavir.9KG245300, Pavir.2KG212700, Pavir.5NG540300, Pavir.4KG180300, Pavir.9NG451000, Pavir.9NG829500, Pavir.7NG136000, Pavir.5NG274200, Pavir.J632800, Pavir.2KG413100, Pavir.1NG563500, Pavir.2KG416600, Pavir.2KG443400, Pavir.2KG353200, Pavir.7NG281900, Pavir.2NG337900, Pavir.1KG557900, Pavir.2NG279700, Pavir.3NG061800, Pavir.1NG436400, Pavir.7NG310600, Pavir.2NG615800,
Pavir.1KG547700, Pavir.5KG287900, Pavir.8NG314400, Pavir.7NG427800, Pavir.7NG437500, Pavir.5KG432100, Pavir.9KG506600, Pavir.7NG436100, Pavir.1KG295100, Pavir.5KG333200, Pavir.5KG146900, Pavir.6NG066400, Pavir.4KG197000, Pavir.4KG301100, Pavir.8KG192000, Pavir.J348700, Pavir.5NG031300, Pavir.8NG239000, Pavir.J115200, Pavir.9NG131200, Pavir.9NG032600, Pavir.3NG122100, Pavir.6KG315200, Pavir.2KG473900, Pavir.9NG120200,
Pavir.3KG570500, Pavir.8NG242800, Pavir.9KG629300, Pavir.5NG271700, Pavir.2NG145700, Pavir.J052000, Pavir.9NG555500, Pavir.1NG131800, Pavir.3KG257200, Pavir.3KG385200, Pavir.5NG080000, Pavir.1KG552900, Pavir.6NG060600, Pavir.8NG031200, Pavir.9NG114300, Pavir.9NG263800, Pavir.2NG078200, Pavir.7KG401800, Pavir.5KG064600, Pavir.3NG090600, Pavir.3KG468500, Pavir.6KG303300, Pavir.9NG314000, Pavir.8KG073600, Pavir.3KG462300,
Pavir.4KG270800, Pavir.6KG081300, Pavir.3NG273200, Pavir.9NG686700, Pavir.5NG349700, Pavir.8KG348300, Pavir.6NG257200, Pavir.1KG269700, Pavir.7KG198500, Pavir.2NG163700, Pavir.8NG335000, Pavir.9KG560000, Pavir.5NG084800, Pavir.3KG276100, Pavir.6KG048300, Pavir.7NG341700, Pavir.J533300, Pavir.4KG240200, Pavir.2KG098500, Pavir.9KG218800, Pavir.4KG320400, Pavir.J258900, Pavir.9NG740700, Pavir.9KG044400, Pavir.1NG035100,
Pavir.2KG169800, Pavir.8NG100700, Pavir.3KG519800, Pavir.4KG411200, Pavir.3KG358500, Pavir.8NG222400, Pavir.8NG295500, Pavir.J659500, Pavir.6NG192400, Pavir.9NG432600, Pavir.7NG162800, Pavir.6KG007400, Pavir.1KG020700, Pavir.6NG267400, Pavir.2KG388400, Pavir.3KG346900, Pavir.9NG236000, Pavir.3KG098500, Pavir.9KG465100, Pavir.8NG080700, Pavir.9KG167900, Pavir.5NG286200, Pavir.9NG178200, Pavir.2NG016600, Pavir.2KG445400,
Pavir.2NG495700, Pavir.7NG235100, Pavir.2NG596400, Pavir.7NG028100, Pavir.2KG458200, Pavir.8NG013400, Pavir.9NG185600, Pavir.8KG399000, Pavir.7KG100100, Pavir.4NG090900, Pavir.2KG418300, Pavir.J579500, Pavir.4NG196800, Pavir.2NG639900, Pavir.9NG636300, Pavir.5KG569900, Pavir.5KG377400, Pavir.4KG316500, Pavir.7NG151300, Pavir.2NG641700, Pavir.7KG416500, Pavir.8KG347100, Pavir.7NG094200, Pavir.J568800, Pavir.6NG242000,
Pavir.9NG845400, Pavir.J021400, Pavir.6NG085400, Pavir.6KG317200, Pavir.6KG365100, Pavir.4NG091200, Pavir.8NG284300, Pavir.5KG474700, Pavir.5NG255100, Pavir.5KG341600, Pavir.9NG637000, Pavir.1KG011000, Pavir.8NG147100, Pavir.8NG314900, Pavir.7KG239500, Pavir.6KG258800, Pavir.2KG079100, Pavir.1NG081800, Pavir.1KG101000, Pavir.1NG542600, Pavir.2NG583200, Pavir.7NG015800, Pavir.3KG134500, Pavir.8NG352900, Pavir.1KG419700,
Pavir.4KG315400, Pavir.2KG462000, Pavir.6NG115300, Pavir.4NG241900, Pavir.5KG159700, Pavir.3KG154800, Pavir.7NG088900, Pavir.1NG172400, Pavir.5KG701100, Pavir.3NG252300, Pavir.5KG287700, Pavir.5NG170300, Pavir.6KG183300, Pavir.7NG382300, Pavir.7KG102900, Pavir.5NG572800, Pavir.3NG252700, Pavir.9NG847800, Pavir.3NG250800, Pavir.J729000, Pavir.5KG230900, Pavir.5KG092300, Pavir.7NG273000, Pavir.6NG027300, Pavir.4KG164800,
Pavir.2NG441600, Pavir.3KG250000, Pavir.6KG047400, Pavir.9NG644800, Pavir.2NG030600, Pavir.1KG221000, Pavir.5KG416400, Pavir.3KG346700, Pavir.2KG081500, Pavir.5NG455200, Pavir.1KG208700, Pavir.9KG112300, Pavir.9NG536600, Pavir.5KG714300, Pavir.6KG018900, Pavir.3KG156000, Pavir.8KG234200, Pavir.5KG767300, Pavir.5KG255900, Pavir.3NG101100, Pavir.8NG286100, Pavir.2KG423300, Pavir.J264800, Pavir.7KG177800, Pavir.9NG611200,
Pavir.3KG190900, Pavir.9NG630500, Pavir.9KG194800, Pavir.3NG210000, Pavir.J417700, Pavir.5NG187200, Pavir.1KG221500, Pavir.5NG593000, Pavir.6KG299300, Pavir.1KG498500, Pavir.7NG447900, Pavir.J443400, Pavir.2NG576800, Pavir.2KG272800, Pavir.8KG106100, Pavir.8NG103700, Pavir.6KG167100, Pavir.1NG366100, Pavir.7NG344700, Pavir.7KG100000, Pavir.7NG019200, Pavir.7NG061100, Pavir.J688800, Pavir.2NG448500, Pavir.J753200,
Pavir.8NG339300, Pavir.9NG276800, Pavir.3NG180400, Pavir.J037700, Pavir.2NG358000, Pavir.8NG183500, Pavir.4KG060900, Pavir.6NG064000, Pavir.4KG204700, Pavir.2NG144100, Pavir.9KG176400, Pavir.7NG372300, Pavir.9KG491500, Pavir.5NG553600, Pavir.3KG265700, Pavir.1NG379100, Pavir.2KG357600, Pavir.2KG083600, Pavir.3KG180900, Pavir.2NG641900, Pavir.3NG222800, Pavir.5NG254500, Pavir.9NG502400, Pavir.8NG143300, Pavir.1KG076600,
Pavir.9KG228500, Pavir.4NG308900, Pavir.9KG482800, Pavir.5NG478800, Pavir.9KG224300, Pavir.2KG388200, Pavir.5KG213600, Pavir.6KG122000, Pavir.4KG385100, Pavir.2KG138600, Pavir.J513700, Pavir.1NG106600, Pavir.5NG353800, Pavir.6KG288400, Pavir.4KG152100, Pavir.3NG249800, Pavir.5KG600000, Pavir.9KG534700, Pavir.5NG633300, Pavir.3NG088000, Pavir.7NG314300, Pavir.2NG055600, Pavir.3KG017300, Pavir.6NG231600, Pavir.2NG410300,
Pavir.4KG233700, Pavir.2NG193100, Pavir.7KG386100, Pavir.9NG295200, Pavir.3NG059400, Pavir.1NG195000, Pavir.6NG055800, Pavir.2KG355200, Pavir.3KG257400, Pavir.9KG295500, Pavir.J150100, Pavir.6KG153100, Pavir.6KG291300, Pavir.5KG006000, Pavir.9KG518100, Pavir.5NG415800, Pavir.5KG678700, Pavir.6NG300600, Pavir.3NG075900, Pavir.7NG143000, Pavir.1NG409800, Pavir.J141700, Pavir.8NG156000, Pavir.7KG283500, Pavir.6KG183800,
Pavir.8KG223700, Pavir.1KG546900, Pavir.9NG652600, Pavir.2KG175100, Pavir.4KG219400, Pavir.9KG634100, Pavir.2NG202800, Pavir.8KG349000, Pavir.J024800, Pavir.9KG263700, Pavir.2KG353300, Pavir.5NG013100, Pavir.8KG008400, Pavir.8NG003200, Pavir.2NG239900, Pavir.9KG208300, Pavir.8KG294200, Pavir.9KG405200, Pavir.9NG493200, Pavir.9NG049400, Pavir.9NG744300, Pavir.1KG026400, Pavir.5KG216200, Pavir.6NG252100, Pavir.7NG325100,
Pavir.9NG311900, Pavir.7NG137300, Pavir.9KG305700, Pavir.8NG238500, Pavir.4NG307200, Pavir.8KG374200, Pavir.5KG241800, Pavir.4NG179600, Pavir.1NG438900, Pavir.J044300, Pavir.J191500, Pavir.7KG342700, Pavir.9NG121100, Pavir.9NG516600, Pavir.1KG459000, Pavir.4KG343900, Pavir.5NG586900, Pavir.9KG109600, Pavir.5KG263100, Pavir.5KG063600, Pavir.1NG542500, Pavir.9KG547600
